External stimuli response > toxic compounds > arsenic > arsenate reductase (ACR2)
Lotus japonicus, MapMan bin assignment (MapMan store resource 543)

Identifier: 26.7.2.1
Parent bin: External stimuli response > toxic compounds > arsenic

Genes assigned to this bin (1):
- lotjagi1g1v0687000_lc
